Organism: Durio zibethinus
Source: MapMan bin assignment (PLAZA 5.0)

Genes assigned to this bin (38):
Duzib192G0200, Duzib106G0827, Duzib093G1753, Duzib106G1362, Duzib106G2007, Duzib147G0339, Duzib248G0146, Duzib264G0047, Duzib177G0164, Duzib114G0921, Duzib168G2220, Duzib268G1437, Duzib128G0038, Duzib212G0240, Duzib205G1540, Duzib168G0871, Duzib093G0891, Duzib128G1853, Duzib211G0676, Duzib147G0706, Duzib132G0059, Duzib041G0126, Duzib093G1351, Duzib268G1353, Duzib068G0365,
Duzib150G0300, Duzib170G1017, Duzib264G0880, Duzib205G0679, Duzib150G1195, Duzib084G0983, Duzib068G1288, Duzib128G1047, Duzib106G0659, Duzib084G0389, Duzib128G1056, Duzib093G2030, Duzib213G0405

MapMan bin: Multi-process regulation > calcium-dependent signalling > calcium sensor and kinase (CPK)
Identifier: 27.7.4
Parent bin: Multi-process regulation > calcium-dependent signalling
